# Predicted complex CDC20B-IVNS1ABP
Organism: Homo sapiens
Complex Portal accession: CPX-19710

Components:
- CDC20B (Cell division cycle protein 20 homolog B, UniProt Q86Y33)
- IVNS1ABP (Influenza virus NS1A-binding protein, UniProt Q9Y6Y0)

hu.MAP: huMAP3_01599.1
Evidence: machine learning method evidence used in automatic assertion (ECO:0008004)